Organism: Quercus lobata
Source: MapMan bin assignment (PLAZA 5.0)

Genes assigned to this bin (4):
LOC115953985 LOC115952358 QL08p061600 LOC115957468

MapMan bin: Carbohydrate metabolism > nucleotide sugar biosynthesis > GDP-D-mannose biosynthesis > GDP-D-mannose pyrophosphorylase (VTC1)
Identifier: 3.13.1.1
Parent bin: Carbohydrate metabolism > nucleotide sugar biosynthesis > GDP-D-mannose biosynthesis
